MapMan bin: Protein homeostasis > ubiquitin-proteasome system > membrane-associated protein degradation > ER-associated protein degradation (ERAD) > HRD1 E3 ubiquitin ligase complex > adaptor protein component HRD3
Species: Aquilegia oxysepala
Database: MapMan bin assignment (PLAZA 5.0)
Identifier: 19.2.4.2.1.3
Parent bin: Protein homeostasis > ubiquitin-proteasome system > membrane-associated protein degradation > ER-associated protein degradation (ERAD) > HRD1 E3 ubiquitin ligase complex

Genes assigned to this bin (3):
- Aqoxy3G00039
- Aqoxy3G00054
- Aqoxy3G02431
